One subsystem of AGORA2 Lachnospiraceae nov ERR2230144, a genome-scale metabolic model of Lachnospiraceae nov ERR2230144, version 2.01: 23 reactions and 21 genes.
Reactions are grouped by the subsystem they have in other AGORA2 strains.

1. (R)-2,3-Dihydroxy-3-methylpentanoate:NADP+ oxidoreductase, EC 1.1.1.86
   (R)-2,3-Dihydroxy-3-methylpentanoate + Nicotinamide adenine dinucleotide phosphate ⇌ (R)-3-Hydroxy-3-methyl-2-oxopentanoate + proton + Nicotinamide adenine dinucleotide phosphate - reduced  (cytoplasm)
   Genes: ERR2230144.contigs.RAST.CDS.3289

2. (S)-2-Aceto-2-hydroxybutanoate isomerase, EC 1.1.1.86, 5.4.99.3
   (S)-2-Aceto-2-hydroxybutanoate ⇌ (R)-3-Hydroxy-3-methyl-2-oxopentanoate  (cytoplasm)
   Genes: ERR2230144.contigs.RAST.CDS.3289

3. acyl-CoA dehydrogenase (Isobutiryl-CoA), EC 1.3.8.1
   2 isobutyryl-CoA(4-) + O2 → 2 2-Methylprop-2-enoyl-CoA + 2 Water  (cytoplasm)
   Genes: ERR2230144.contigs.RAST.CDS.1821 or ERR2230144.contigs.RAST.CDS.307 or ERR2230144.contigs.RAST.CDS.3768

4. dihydroxy-acid dehydratase (2,3-dihydroxy-3-methylbutanoate), EC 4.2.1.9
   (R)-2,3-Dihydroxy-3-methylbutanoate → 3-methyl-2-oxobutanoate + Water  (cytoplasm)
   Genes: ERR2230144.contigs.RAST.CDS.3237 or ERR2230144.contigs.RAST.CDS.3290

5. 3-methyl-2-oxobutanoate synthase, EC 2.3.3.13, 4.1.3.12
   3-Carboxy-3-hydroxy-4-methylpentanoate + Coenzyme A + proton ⇌ 3-methyl-2-oxobutanoate + Acetyl-CoA + Water  (cytoplasm)
   Genes: ERR2230144.contigs.RAST.CDS.2732

6. Valine Transaminase, EC 2.6.1.42, 2.6.1.6
   2-Oxoglutarate + L-valine ⇌ 3-methyl-2-oxobutanoate + L-glutamate  (cytoplasm)
   Genes: ERR2230144.contigs.RAST.CDS.1628

7. Isoleucine Transaminase, EC 2.6.1.42
   2-Oxoglutarate + L-isoleucine ⇌ 3-methyl-2-oxopentanoate + L-glutamate  (cytoplasm)
   Genes: ERR2230144.contigs.RAST.CDS.1628

8. 2-oxoisovalerate dehydrogenase (acylating; 3-methyl-2-oxopentanoate), EC 1.2.1.25
   3-methyl-2-oxopentanoate + Coenzyme A + Nicotinamide adenine dinucleotide → 2-methylbutanoyl-CoA(4-) + Carbon dioxide + Nicotinamide adenine dinucleotide - reduced  (cytoplasm)

9. (S)-2-methylbutanoyl-CoA:oxygen 2,3-oxidoreductase, EC 1.3.8.1
   2 2-methylbutanoyl-CoA(4-) + O2 → 2 2-methylcrotonoyl-CoA(4-) + 2 Water  (cytoplasm)
   Genes: ERR2230144.contigs.RAST.CDS.307 or ERR2230144.contigs.RAST.CDS.1821 or ERR2230144.contigs.RAST.CDS.3768

10. Leucine Transaminase, EC 2.6.1.42, 2.6.1.6, 2.6.1.67
   2-Oxoglutarate + L-leucine ⇌ 4-methyl-2-oxopentanoate + L-glutamate  (cytoplasm)
   Genes: ERR2230144.contigs.RAST.CDS.1628

11. 2-oxoisovalerate dehydrogenase (acylating; 4-methyl-2-oxopentaoate), EC 1.2.1.25
   4-methyl-2-oxopentanoate + Coenzyme A + Nicotinamide adenine dinucleotide ⇌ Carbon dioxide + Isovaleryl-CoA + Nicotinamide adenine dinucleotide - reduced  (cytoplasm)

12. Dihydroxy-acid dehydratase (2,3-dihydroxy-3-methylpentanoate), EC 4.2.1.9
   (R)-2,3-Dihydroxy-3-methylpentanoate → 3-methyl-2-oxopentanoate + Water  (cytoplasm)
   Genes: ERR2230144.contigs.RAST.CDS.3290 or ERR2230144.contigs.RAST.CDS.3237

13. 3 hydroxyisobutyrate dehydrogenase, EC 1.1.1.31
   3-hydroxy-2-methylpropanoate + Nicotinamide adenine dinucleotide → 2-methyl-3-oxopropanoate + proton + Nicotinamide adenine dinucleotide - reduced  (cytoplasm)
   Genes: ERR2230144.contigs.RAST.CDS.1479 or ERR2230144.contigs.RAST.CDS.1822

14. 3-isopropylmalate dehydrogenase (EC 1.1.1.85)
   3-Carboxy-2-hydroxy-4-methylpentanoate + Nicotinamide adenine dinucleotide ⇌ 3-Carboxy-4-methyl-2-oxopentanoate + proton + Nicotinamide adenine dinucleotide - reduced  (cytoplasm)
   Genes: ERR2230144.contigs.RAST.CDS.2021

15. 3-isopropylmalate dehydratase, EC 4.2.1.33
   3-Carboxy-2-hydroxy-4-methylpentanoate ⇌ 2-Isopropylmaleate + Water  (cytoplasm)
   Genes: ERR2230144.contigs.RAST.CDS.3489 or ERR2230144.contigs.RAST.CDS.3491 or ERR2230144.contigs.RAST.CDS.3492 or ERR2230144.contigs.RAST.CDS.3490 or ((ERR2230144.contigs.RAST.CDS.3491 or ERR2230144.contigs.RAST.CDS.3489) and (ERR2230144.contigs.RAST.CDS.3490 or ERR2230144.contigs.RAST.CDS.3492))

16. 2-isopropylmalate hydratase, EC 4.2.1.33
   2-Isopropylmaleate + Water ⇌ 3-Carboxy-3-hydroxy-4-methylpentanoate  (cytoplasm)
   Genes: ERR2230144.contigs.RAST.CDS.3489 or ERR2230144.contigs.RAST.CDS.3491 or ERR2230144.contigs.RAST.CDS.3492 or ERR2230144.contigs.RAST.CDS.3490 or ((ERR2230144.contigs.RAST.CDS.3490 or ERR2230144.contigs.RAST.CDS.3492) and (ERR2230144.contigs.RAST.CDS.3491 or ERR2230144.contigs.RAST.CDS.3489))

17. ketol-acid reductoisomerase (2,3-dihydroxy-3-methylbutanoate), EC 1.1.1.86
   (R)-2,3-Dihydroxy-3-methylbutanoate + Nicotinamide adenine dinucleotide phosphate ⇌ (S)-2-Acetolactate + proton + Nicotinamide adenine dinucleotide phosphate - reduced  (cytoplasm)
   Genes: ERR2230144.contigs.RAST.CDS.3289

18. 2-Acetolactate pyruvate-lyase (carboxylating), EC 2.2.1.6
   (S)-2-Acetolactate + Thiamine diphosphate ⇌ Hydroxy ethyl Thiamin diphosphate + Pyruvate  (cytoplasm)
   Genes: (ERR2230144.contigs.RAST.CDS.3287 or ERR2230144.contigs.RAST.CDS.3306) and (ERR2230144.contigs.RAST.CDS.3288 or ERR2230144.contigs.RAST.CDS.3305)

19. (S)-2-Aceto-2-hydroxybutanoate pyruvate-lyase (carboxylating), EC 2.2.1.6
   2-Oxobutanoate + Hydroxy ethyl Thiamin diphosphate ⇌ (S)-2-Aceto-2-hydroxybutanoate + Thiamine diphosphate  (cytoplasm)
   Genes: (ERR2230144.contigs.RAST.CDS.3305 or ERR2230144.contigs.RAST.CDS.3288) and (ERR2230144.contigs.RAST.CDS.3287 or ERR2230144.contigs.RAST.CDS.3306)

20. pyruvatethiamin diphosphate acetaldehydetransferase, EC 2.2.1.6
   proton + Pyruvate + Thiamine diphosphate → Carbon dioxide + Hydroxy ethyl Thiamin diphosphate  (cytoplasm)
   Genes: (ERR2230144.contigs.RAST.CDS.3305 or ERR2230144.contigs.RAST.CDS.3288) and (ERR2230144.contigs.RAST.CDS.3287 or ERR2230144.contigs.RAST.CDS.3306)

21. (S)-2-Acetolactate isomerase, EC 5.4.99.3, 1.1.1.86
   (S)-2-Acetolactate ⇌ 2-Oxo-3-hydroxyisovalerate  (cytoplasm)
   Genes: ERR2230144.contigs.RAST.CDS.3289

22. ketol-acid reductoisomerase (2,3-dihydroxy-3-methylbutanoate), EC 1.1.1.86
   (R)-2,3-Dihydroxy-3-methylbutanoate + Nicotinamide adenine dinucleotide phosphate ⇌ 2-Oxo-3-hydroxyisovalerate + proton + Nicotinamide adenine dinucleotide phosphate - reduced  (cytoplasm)
   Genes: ERR2230144.contigs.RAST.CDS.3289

23. 2-Methylacetyl-CoA thiolase, EC 2.3.1.16
   2-methylacetoacetyl-CoA(4-) + Coenzyme A → Acetyl-CoA + Propanoyl-CoA  (cytoplasm)
   Genes: ERR2230144.contigs.RAST.CDS.1824 or ERR2230144.contigs.RAST.CDS.1480

Subsystem: Valine, leucine, and isoleucine metabolism